A KEGG organism pathway
Organism: Sphingomonas alpina (Prokaryotes > Bacteria > Alphaproteobacteria > Sphingomonas)
Derived from the reference map by orthology, which does not show that the pathway is active here.

Reactions:
- 5-Oxopentanoate <=> Glutarate. 5-Oxopentanoate + NAD+ + H2O <=> Glutarate + NADH + H+ (R02401, EC 1.2.1.20). Catalysed by succinate-semialdehyde dehydrogenase / glutarate-semialdehyde dehydrogenase: H3Z74_02470, H3Z74_08285, H3Z74_23765.
- Glutarate => Glutaryl-CoA. Glutarate + Succinyl-CoA <=> Glutaryl-CoA + Succinate (R13035, EC 2.8.3.-). Catalysed by glutaryl-CoA transferase: H3Z74_11035.
- Glutaryl-CoA => Crotonoyl-CoA. Glutaryl-CoA + Electron-transferring flavoprotein <=> Crotonoyl-CoA + Reduced electron-transferring flavoprotein + CO2 (R02488, EC 1.3.8.6). Catalysed by glutaryl-CoA dehydrogenase: H3Z74_11030, H3Z74_18265.
- Crotonoyl-CoA => (S)-3-Hydroxybutanoyl-CoA. (S)-3-Hydroxybutanoyl-CoA <=> Crotonoyl-CoA + H2O (R03026, EC 4.2.1.17). Catalysed by enoyl-CoA hydratase: H3Z74_13695.
- Acetoacetyl-CoA => Acetyl-CoA. 2 Acetyl-CoA <=> CoA + Acetoacetyl-CoA (R00238, EC 2.3.1.9). Catalysed by acetyl-CoA C-acetyltransferase: H3Z74_06040, H3Z74_06265, H3Z74_06700, H3Z74_06735, H3Z74_10260, H3Z74_13660.
- L-Lysine <=> D-Lysine (R00460, EC 5.1.1.10). Catalysed by amino-acid racemase: H3Z74_16640.
- Delta1-Piperideine-2-carboxylate => L-Pipecolate. L-Pipecolate + NADP+ <=> Delta1-Piperideine-2-carboxylate + NADPH + H+ (R02203, EC 1.5.1.21). Catalysed by delta1-piperideine-2-carboxylate reductase: H3Z74_00320.
- [Dihydrolipoyllysine-residue succinyltransferase] S-glutaryldihydrolipoyllysine => Glutaryl-CoA. Glutaryl-CoA + Enzyme N6-(dihydrolipoyl)lysine <=> CoA + [Dihydrolipoyllysine-residue succinyltransferase] S-glutaryldihydrolipoyllysine (R02571, EC 2.3.1.61). Catalysed by 2-oxoglutarate dehydrogenase E2 component (dihydrolipoamide succinyltransferase): odhB (H3Z74_13855).
- Enzyme N6-(dihydrolipoyl)lysine => Enzyme N6-(lipoyl)lysine. Enzyme N6-(dihydrolipoyl)lysine + NAD+ <=> Enzyme N6-(lipoyl)lysine + NADH + H+ (R07618, EC 1.8.1.4). Catalysed by dihydrolipoyl dehydrogenase: lpdA (H3Z74_11315), lpdA (H3Z74_13850).
- 4-Trimethylammoniobutanal => 4-Trimethylammoniobutanoate. 4-Trimethylammoniobutanal + NAD+ + H2O <=> 4-Trimethylammoniobutanoate + NADH + H+ (R03283, EC 1.2.1.3). Catalysed by aldehyde dehydrogenase (NAD+): H3Z74_12020.

Compounds on the reference map, across all species:
Acetyl-CoA; 2-Oxoglutarate; Glycine; Succinate; L-Lysine; Thiamin diphosphate; Butanoyl-CoA; Acetoacetate; 2-Oxoadipate; Acetoacetyl-CoA; L-Pipecolate; 5-Aminopentanoate; N6-(L-1,3-Dicarboxypropyl)-L-lysine; (S)-2,3,4,5-Tetrahydropyridine-2-carboxylate; Carnitine; Glutarate; Glutaryl-CoA; D-Lysine; Crotonoyl-CoA; L-2-Aminoadipate; 5-Aminopentanamide; (R)-2-Hydroxyglutarate; (3S)-3,6-Diaminohexanoate; (S)-3-Hydroxybutanoyl-CoA; 4-Trimethylammoniobutanal; 4-Trimethylammoniobutanoate; (3S,5S)-3,5-Diaminohexanoate; Procollagen 5-hydroxy-L-lysine; (3S)-3-Hydroxy-N6,N6,N6-trimethyl-L-lysine; Cadaverine; Protein lysine; N6-Acetyl-L-lysine; 5-Acetamidopentanoate; (S)-2-Hydroxyglutarate; 6-Amino-2-oxohexanoate; 5-Oxopentanoate; 5-Phosphooxy-L-lysine; (S)-5-Amino-3-oxohexanoic acid; N6,N6,N6-Trimethyl-L-lysine; D-Lysopine; L-2-Aminoadipate 6-semialdehyde; Delta1-Piperideine-2-carboxylate; 5-(D-Galactosyloxy)-L-lysine-procollagen; (2R,5S)-2,5-Diaminohexanoate; L-3-Aminobutyryl-CoA; Protein N6-methyl-L-lysine; Protein N6,N6-dimethyl-L-lysine; Protein N6,N6,N6-trimethyl-L-lysine; 6-Acetamido-2-oxohexanoate; 2-Amino-5-oxohexanoate; [Dihydrolipoyllysine-residue succinyltransferase] S-glutaryldihydrolipoyllysine; 5-Aminopentanal; Enzyme N6-(lipoyl)lysine; Enzyme N6-(dihydrolipoyl)lysine; L-Hydroxylysine; 4-Carboxy-1-hydroxybutyryl-ThPP

Name of this pathway: Lysine degradation - Sphingomonas alpina
KEGG pathway spap00310
Class: Metabolism > Amino acid metabolism

Related pathways:
- Citrate cycle (TCA cycle); Lysine biosynthesis; Penicillin and cephalosporin biosynthesis; Biotin metabolism
